Organism: Buttiauxella izardii. Proteins placed by automatic annotation (unreviewed entries).

Sub-pathway: 7,8-dihydroneopterin triphosphate from GTP
Step 1 of 1: GTP cyclohydrolase I (EC 3.5.4.16). Genes: folE (D6029_16365, A0A3A5JMJ8)
  GTP + H2O = 7,8-dihydroneopterin 3'-triphosphate + formate + H(+) [RHEA:17473]

Pathway: 7,8-dihydroneopterin triphosphate biosynthesis (cofactor biosynthesis) in Buttiauxella izardii.
